Pathway: Thiamine metabolism - Nitrosomonas stercoris
KEGG pathway nst00730
Organism: Nitrosomonas stercoris (Prokaryotes > Bacteria > Betaproteobacteria > Nitrosomonas)
Projected from a reference pathway through KEGG orthologs, so not all of it need apply to this organism.
Class: Metabolism > Metabolism of cofactors and vitamins

[Thiamine biosynthesis, prokaryotes, AIR (+ DXP/tyrosine) => TMP/TPP (module M00127, partly present)]
1. Sulfur-carrier protein => Adenylyl-[sulfur-carrier protein]. Reaction R07459. No gene is listed for this step.
2. Adenylyl-[sulfur-carrier protein] => Thiocarboxy-[sulfur-carrier protein]. Reaction R07461. No gene is listed for this step.
3. New starting compound: L-Tyrosine => Iminoglycine. Reaction R10246. No gene is listed for this step.
4. 1-Deoxy-D-xylulose 5-phosphate + Iminoglycine + Thiocarboxy-[sulfur-carrier protein] => 2-[(2R,5Z)-2-Carboxy-4-methylthiazol-5(2H)-ylidene]ethyl phosphate. 1-Deoxy-D-xylulose 5-phosphate + Iminoglycine + Thiocarboxy-[sulfur-carrier protein] <=> 2-[(2R,5Z)-2-Carboxy-4-methylthiazol-5(2H)-ylidene]ethyl phosphate + Sulfur-carrier protein + 2 H2O (R10247, EC 2.8.1.10). Catalysed by thiazole synthase: Nstercoris_01115.
5. 2-[(2R,5Z)-2-Carboxy-4-methylthiazol-5(2H)-ylidene]ethyl phosphate => 2-(2-Carboxy-4-methylthiazol-5-yl)ethyl phosphate. Reaction R09977. No gene is listed for this step.
6. New starting compound: Aminoimidazole ribotide => 4-Amino-2-methyl-5-(phosphooxymethyl)pyrimidine. Aminoimidazole ribotide + S-Adenosyl-L-methionine <=> 4-Amino-2-methyl-5-(phosphooxymethyl)pyrimidine + 5'-Deoxyadenosine + L-Methionine + Formate + CO (R03472, EC 4.1.99.17). Catalysed by phosphomethylpyrimidine synthase: Nstercoris_01083.
7. 4-Amino-2-methyl-5-(phosphooxymethyl)pyrimidine => 4-Amino-5-hydroxymethyl-2-methylpyrimidine diphosphate. ATP + 4-Amino-2-methyl-5-(phosphooxymethyl)pyrimidine <=> ADP + 4-Amino-5-hydroxymethyl-2-methylpyrimidine diphosphate (R04509, EC 2.7.4.7). Catalysed by hydroxymethylpyrimidine/phosphomethylpyrimidine kinase: Nstercoris_01527.
8. 4-Amino-5-hydroxymethyl-2-methylpyrimidine diphosphate + 2-(2-Carboxy-4-methylthiazol-5-yl)ethyl phosphate => Thiamin monophosphate. 4-Amino-5-hydroxymethyl-2-methylpyrimidine diphosphate + 2-(2-Carboxy-4-methylthiazol-5-yl)ethyl phosphate <=> Thiamin monophosphate + Diphosphate + CO2 (R10712, EC 2.5.1.3). Catalysed by thiamine-phosphate pyrophosphorylase: Nstercoris_01528.
9. Thiamin monophosphate => Thiamin diphosphate. ATP + Thiamin monophosphate <=> ADP + Thiamin diphosphate (R00617, EC 2.7.4.16). Catalysed by thiamine-monophosphate kinase: Nstercoris_01169.

[Thiamine salvage pathway, HMP/HET => TMP (module M00899, partly present)]
1. 5-(2-Hydroxyethyl)-4-methylthiazole => 4-Methyl-5-(2-phosphooxyethyl)thiazole. Reaction R04448. No gene is listed for this step.
2. New starting compound: 4-Amino-5-hydroxymethyl-2-methylpyrimidine => 4-Amino-2-methyl-5-(phosphooxymethyl)pyrimidine. ATP + 4-Amino-5-hydroxymethyl-2-methylpyrimidine <=> ADP + 4-Amino-2-methyl-5-(phosphooxymethyl)pyrimidine (R03471, EC 2.7.1.49). Catalysed by hydroxymethylpyrimidine/phosphomethylpyrimidine kinase: Nstercoris_01527.
3. 4-Amino-2-methyl-5-(phosphooxymethyl)pyrimidine => 4-Amino-5-hydroxymethyl-2-methylpyrimidine diphosphate. Reaction R04509 (Nstercoris_01527), as in step 7 of module M00127.
4. 4-Amino-5-hydroxymethyl-2-methylpyrimidine diphosphate + 4-Methyl-5-(2-phosphooxyethyl)thiazole => Thiamin monophosphate. 4-Amino-5-hydroxymethyl-2-methylpyrimidine diphosphate + 4-Methyl-5-(2-phosphooxyethyl)thiazole <=> Diphosphate + Thiamin monophosphate (R03223, EC 2.5.1.3). Catalysed by thiamine-phosphate pyrophosphorylase: Nstercoris_01528.

[Further reactions]
Thiamin monophosphate => Thiamine. Thiamin monophosphate + H2O <=> Thiamine + Orthophosphate (R02135, EC 3.1.3.100). Catalysed by ribosome biogenesis GTPase / thiamine phosphate phosphatase: Nstercoris_00299.
Thiamin diphosphate => Thiamin monophosphate. Thiamin diphosphate + H2O <=> Thiamin monophosphate + Orthophosphate (R00615, EC 3.6.1.-). Catalysed by ribosome biogenesis GTPase / thiamine phosphate phosphatase: Nstercoris_00299.
Thiamin diphosphate => Thiamin triphosphate. Thiamin diphosphate + ADP <=> Thiamin triphosphate + AMP (R11319, EC 2.7.4.3). Catalysed by adenylate kinase: Nstercoris_00061.
D-Glyceraldehyde 3-phosphate + Pyruvate => 1-Deoxy-D-xylulose 5-phosphate. Pyruvate + D-Glyceraldehyde 3-phosphate <=> 1-Deoxy-D-xylulose 5-phosphate + CO2 (R05636, EC 2.2.1.7). Catalysed by 1-deoxy-D-xylulose-5-phosphate synthase: Nstercoris_01639.
[Enzyme]-cysteine + L-Cysteine => [Enzyme]-S-sulfanylcysteine. [Enzyme]-cysteine + L-Cysteine <=> [Enzyme]-S-sulfanylcysteine + L-Alanine (R07460, EC 2.8.1.7). Catalysed by cysteine desulfurase: Nstercoris_00757.
